L-lysine biosynthesis via DAP pathway in Dermatophilus congolensis

Class: Amino-acid biosynthesis. Proteins placed by automatic annotation (unreviewed entries).

Sub-pathway: (S)-tetrahydrodipicolinate from L-aspartate
Step 1 of 4: aspartate kinase (EC 2.7.2.4). Genes: lysC (SAMEA4475696_00602, A0A239VBB6)
  L-aspartate + ATP = 4-phospho-L-aspartate + ADP [RHEA:23776]
Step 3 of 4: 4-hydroxy-tetrahydrodipicolinate synthase (EC 4.3.3.7). Genes: dapA_2 (SAMEA4475696_01460, A0A239VJE4)
  L-aspartate 4-semialdehyde + pyruvate = (2S,4S)-4-hydroxy-2,3,4,5-tetrahydrodipicolinate + H2O + H(+) [RHEA:34171]
Step 4 of 4: 4-hydroxy-tetrahydrodipicolinate reductase (EC 1.17.1.8). Genes: dapB (SAMEA4475696_01457, A0A239VJD5)
  (S)-2,3,4,5-tetrahydrodipicolinate + NAD(+) + H2O = (2S,4S)-4-hydroxy-2,3,4,5-tetrahydrodipicolinate + NADH + H(+) [RHEA:35323]
  (S)-2,3,4,5-tetrahydrodipicolinate + NADP(+) + H2O = (2S,4S)-4-hydroxy-2,3,4,5-tetrahydrodipicolinate + NADPH + H(+) [RHEA:35331]

Sub-pathway: LL-2,6-diaminopimelate from (S)-tetrahydrodipicolinate (succinylase route)
Step 1 of 3: 2,3,4,5-tetrahydropyridine-2,6-dicarboxylate N-succinyltransferase (EC 2.3.1.117). Genes: dapD (SAMEA4475696_01997, A0A239VR46)
  (S)-2,3,4,5-tetrahydrodipicolinate + succinyl-CoA + H2O = (S)-2-succinylamino-6-oxoheptanedioate + CoA [RHEA:17325]

Sub-pathway: DL-2,6-diaminopimelate from LL-2,6-diaminopimelate
Step 1 of 1: diaminopimelate epimerase (EC 5.1.1.7). Genes: dapF (SAMEA4475696_01479, A0A239VJ94)
  (2S,6S)-2,6-diaminopimelate = meso-2,6-diaminopimelate [RHEA:15393]

Sub-pathway: L-lysine from DL-2,6-diaminopimelate
Step 1 of 1: diaminopimelate decarboxylase (EC 4.1.1.20). Genes: lysA_2 (SAMEA4475696_00938, A0A239VDB8)
  meso-2,6-diaminopimelate + H(+) = L-lysine + CO2 [RHEA:15101]
